One subsystem of AGORA2 Brevibacillus brevis FJAT 0809 GLX, a genome-scale metabolic model of Brevibacillus brevis FJAT 0809 GLX, version 2.01: 147 reactions and 65 genes (part 1 of 2).

1. 2-methylpropionyl-ACPmalonyl-[acyl-carrier-protein] C-acyltransferase (decarboxylating), EC 2.3.1.41
   2-methylpropionyl-ACP,isobutyryl-ACP + H+ + Malonyl-[acyl-carrier protein] -> 4-methyl-3-oxo-pentanoyl-ACP + acyl carrier protein + CO2  (cytosol)
   Genes: (MYS_RS0126760 or MYS_RS0125790) and (MYS_RS0110125 or MYS_RS0102850 or MYS_RS0126740)

2. 4-methyl-3-oxo-pentanoyl-ACPNADP+ oxidoreductase, EC 1.1.1.100
   4-methyl-3-oxo-pentanoyl-ACP + H+ + NADPH <-> 4-methyl-3-hydroxy-pentanoyl-ACP + NADP+  (cytosol)
   Genes: MYS_RS0116070 or MYS_RS0104700 or MYS_RS0108095 or MYS_RS0120120 or MYS_RS0126750 or MYS_RS0106410 or MYS_RS0117500 or MYS_RS0105235 or MYS_RS0129065

3. 3-methylbutanoyl-ACPmalonyl-[acyl-carrier-protein] C-acyltransferase (decarboxylating), EC 2.3.1.41
   3-methylbutanoyl-ACP,isovaleryl-ACP + H+ + Malonyl-[acyl-carrier protein] -> 5-methyl-3-oxo-hexanoyl-ACP + acyl carrier protein + CO2  (cytosol)
   Genes: (MYS_RS0126740 or MYS_RS0102850 or MYS_RS0110125) and (MYS_RS0125790 or MYS_RS0126760)

4. 5-methyl-3-oxo-hexanoyl-ACPNADP+ oxidoreductase, EC 1.1.1.100
   5-methyl-3-oxo-hexanoyl-ACP + H+ + NADPH <-> 5-methyl-3-hydroxy-hexanoyl-ACP + NADP+  (cytosol)
   Genes: MYS_RS0129065 or MYS_RS0105235 or MYS_RS0117500 or MYS_RS0126750 or MYS_RS0106410 or MYS_RS0120120 or MYS_RS0108095 or MYS_RS0104700 or MYS_RS0116070

5. 5-methyl-3-hydroxy-hexanoyl-ACP hydro-lyase, EC 4.2.1.59
   5-methyl-3-hydroxy-hexanoyl-ACP -> 5-methyl-trans-hex-2-enoyl-ACP + H2O  (cytosol)

6. 5mthex2eACP[c][e]:nad[c]P+ oxidoreductase (A-specific), EC 1.3.1.10
   5-methyl-trans-hex-2-enoyl-ACP + H+ + NADPH -> 5-methyl-hexanoyl-ACP + NADP+  (cytosol)
   Genes: MYS_RS0123710

7. 5-methyl-hexanoyl-ACPmalonyl-[acyl-carrier-protein] C-acyltransferase (decarboxylating), EC 2.3.1.41
   5-methyl-hexanoyl-ACP + H+ + Malonyl-[acyl-carrier protein] -> 7-methyl-3-oxo-octanoyl-ACP + acyl carrier protein + CO2  (cytosol)
   Genes: (MYS_RS0126740 or MYS_RS0102850 or MYS_RS0110125) and (MYS_RS0125790 or MYS_RS0126760)

8. 7-methyl-3-oxo-octanoyl-ACPNADP+ oxidoreductase, EC 1.1.1.100
   7-methyl-3-oxo-octanoyl-ACP + H+ + NADPH <-> 7-methyl-3-hydroxy-octanoyl-ACP + NADP+  (cytosol)
   Genes: MYS_RS0120120 or MYS_RS0108095 or MYS_RS0116070 or MYS_RS0104700 or MYS_RS0105235 or MYS_RS0129065 or MYS_RS0117500 or MYS_RS0126750 or MYS_RS0106410

9. 7-methyl-3-hydroxy-octanoyl-ACP hydro-lyase, EC 4.2.1.59
   7-methyl-3-hydroxy-octanoyl-ACP -> 7-methyl-trans-oct-2-enoyl-ACP + H2O  (cytosol)

10. 7mtoct2eACP[c][e]:nad[c]P+ oxidoreductase (A-specific), EC 1.3.1.10
   7-methyl-trans-oct-2-enoyl-ACP + H+ + NADPH -> 7-methyl-octanoyl-ACP + NADP+  (cytosol)
   Genes: MYS_RS0123710

11. 7-methyl-octanoyl-ACPmalonyl-[acyl-carrier-protein] C-acyltransferase (decarboxylating), EC 2.3.1.41
   7-methyl-octanoyl-ACP + H+ + Malonyl-[acyl-carrier protein] -> 9-methyl-3-oxo-decanoyl-ACP + acyl carrier protein + CO2  (cytosol)
   Genes: (MYS_RS0110125 or MYS_RS0102850 or MYS_RS0126740) and (MYS_RS0125790 or MYS_RS0126760)

12. 9-methyl-3-oxo-decanoyl-ACPNADP+ oxidoreductase, EC 1.1.1.100
   9-methyl-3-oxo-decanoyl-ACP + H+ + NADPH <-> 9-methyl-3-hydroxy-decanoyl-ACP + NADP+  (cytosol)
   Genes: MYS_RS0117500 or MYS_RS0106410 or MYS_RS0126750 or MYS_RS0129065 or MYS_RS0105235 or MYS_RS0104700 or MYS_RS0116070 or MYS_RS0120120 or MYS_RS0108095

13. 9-methyl-3-hydroxy-decanoyl-ACP hydro-lyase, EC 4.2.1.59
   9-methyl-3-hydroxy-decanoyl-ACP -> 9-methyl-trans-dec-2-enoyl-ACP + H2O  (cytosol)

14. 9mtdec2eACP[c][e]:nad[c]P+ oxidoreductase (A-specific, EC 1.3.1.10
   9-methyl-trans-dec-2-enoyl-ACP + H+ + NADPH -> 9-methyl-decanoyl-ACP + NADP+  (cytosol)
   Genes: MYS_RS0123710

15. 9-methyl-decanoyl-ACPmalonyl-[acyl-carrier-protein] C-acyltransferase (decarboxylating), EC 2.3.1.41
   9-methyl-decanoyl-ACP + H+ + Malonyl-[acyl-carrier protein] -> 11-methyl-3-oxo-dodecanoyl-ACP + acyl carrier protein + CO2  (cytosol)
   Genes: (MYS_RS0125790 or MYS_RS0126760) and (MYS_RS0110125 or MYS_RS0102850 or MYS_RS0126740)

16. 11-methyl-3-oxo-dodecanoyl-ACPNADP+ oxidoreductase, EC 1.1.1.100
   11-methyl-3-oxo-dodecanoyl-ACP + H+ + NADPH <-> 11-methyl-3-hydroxy-dodecanoyl-ACP + NADP+  (cytosol)
   Genes: MYS_RS0117500 or MYS_RS0126750 or MYS_RS0106410 or MYS_RS0105235 or MYS_RS0129065 or MYS_RS0116070 or MYS_RS0104700 or MYS_RS0120120 or MYS_RS0108095

17. 11-methyl-3-hydroxy-dodecanoyl-ACP hydro-lyase, EC 4.2.1.59
   11-methyl-3-hydroxy-dodecanoyl-ACP -> 11-methyl-trans-dodec-2-enoyl-ACP + H2O  (cytosol)

18. 11mtddec2eACP[c][e]:nad[c]P+ oxidoreductase (A-specific), EC 1.3.1.10
   11-methyl-trans-dodec-2-enoyl-ACP + H+ + NADPH -> 11-methyl-dodecanoyl-ACP + NADP+  (cytosol)
   Genes: MYS_RS0123710

19. 11-methyl-dodecanoyl-ACPmalonyl-[acyl-carrier-protein] C-acyltransferase (decarboxylating), EC 2.3.1.41
   11-methyl-dodecanoyl-ACP + H+ + Malonyl-[acyl-carrier protein] -> 13-methyl-3-oxo-tetra-decanoyl-ACP + acyl carrier protein + CO2  (cytosol)
   Genes: (MYS_RS0125790 or MYS_RS0126760) and (MYS_RS0102850 or MYS_RS0126740 or MYS_RS0110125)

20. 13-methyl-3-oxo-tetra-decanoyl-ACPNADP+ oxidoreductase, EC 1.1.1.100
   13-methyl-3-oxo-tetra-decanoyl-ACP + H+ + NADPH <-> 13-methyl-3-hydroxy-tetra-decanoyl-ACP + NADP+  (cytosol)
   Genes: MYS_RS0108095 or MYS_RS0120120 or MYS_RS0116070 or MYS_RS0104700 or MYS_RS0105235 or MYS_RS0129065 or MYS_RS0126750 or MYS_RS0106410 or MYS_RS0117500

21. 13-methyl-3-hydroxy-tetra-decanoyl-ACP hydro-lyase, EC 4.2.1.59
   13-methyl-3-hydroxy-tetra-decanoyl-ACP -> 13-methyl-trans-tetra-dec-2-enoyl-ACP + H2O  (cytosol)

22. 13mtmrs2eACP[c][e]:nad[c]P+ oxidoreductase (A-specific), EC 1.3.1.10
   13-methyl-trans-tetra-dec-2-enoyl-ACP + H+ + NADPH -> 13-methyl-tetra-decanoyl-ACP + NADP+  (cytosol)
   Genes: MYS_RS0123710

23. 13-methyl-tetra-decanoyl-ACPmalonyl-[acyl-carrier-protein] C-acyltransferase (decarboxylating), EC 2.3.1.41
   13-methyl-tetra-decanoyl-ACP + H+ + Malonyl-[acyl-carrier protein] -> 15-methyl-3-oxo-hexa-decanoyl-ACP + acyl carrier protein + CO2  (cytosol)
   Genes: (MYS_RS0125790 or MYS_RS0126760) and (MYS_RS0102850 or MYS_RS0126740 or MYS_RS0110125)

24. 15-methyl-3-oxo-hexa-decanoyl-ACPNADP+ oxidoreductase, EC 1.1.1.100
   15-methyl-3-oxo-hexa-decanoyl-ACP + H+ + NADPH <-> 15-methyl-3-hydroxy-hexa-decanoyl-ACP + NADP+  (cytosol)
   Genes: MYS_RS0117500 or MYS_RS0126750 or MYS_RS0106410 or MYS_RS0129065 or MYS_RS0105235 or MYS_RS0104700 or MYS_RS0116070 or MYS_RS0120120 or MYS_RS0108095

25. 15-methyl-3-hydroxy-hexa-decanoyl-ACP hydro-lyase, EC 4.2.1.59
   15-methyl-3-hydroxy-hexa-decanoyl-ACP -> 15-methyl-trans-hexa-dec-2-enoyl-ACP + H2O  (cytosol)

26. 15mtpalm2eACP[c][e]:nad[c]P+ oxidoreductase (A-specific), EC 1.3.1.10
   15-methyl-trans-hexa-dec-2-enoyl-ACP + H+ + NADPH -> 15-methyl-hexa-decanoyl-ACP + NADP+  (cytosol)
   Genes: MYS_RS0123710

27. 15-methyl-trans-hexa-dec-2-enoyl-ACPNAD+ oxidoreductase (A-specific), EC 1.3.1.9
   15-methyl-trans-hexa-dec-2-enoyl-ACP + H+ + NADH -> 15-methyl-hexa-decanoyl-ACP + NAD+  (cytosol)
   Genes: MYS_RS0121900

28. 13-methyl-trans-tetra-dec-2-enoyl-ACPNAD+ oxidoreductase (A-specific), EC 1.3.1.9
   13-methyl-trans-tetra-dec-2-enoyl-ACP + H+ + NADH -> 13-methyl-tetra-decanoyl-ACP + NAD+  (cytosol)
   Genes: MYS_RS0121900

29. 11-methyl-trans-dodec-2-enoyl-ACPNAD+ oxidoreductase (A-specific), EC 1.3.1.9
   11-methyl-trans-dodec-2-enoyl-ACP + H+ + NADH -> 11-methyl-dodecanoyl-ACP + NAD+  (cytosol)
   Genes: MYS_RS0121900

30. 9-methyl-trans-dec-2-enoyl-ACPNAD+ oxidoreductase (A-specific), EC 1.3.1.9
   9-methyl-trans-dec-2-enoyl-ACP + H+ + NADH -> 9-methyl-decanoyl-ACP + NAD+  (cytosol)
   Genes: MYS_RS0121900

31. 7-methyl-trans-oct-2-enoyl-ACPNAD+ oxidoreductase (A-specific), EC 1.3.1.9
   7-methyl-trans-oct-2-enoyl-ACP + H+ + NADH -> 7-methyl-octanoyl-ACP + NAD+  (cytosol)
   Genes: MYS_RS0121900

32. 5-methyl-trans-hex-2-enoyl-ACPNAD+ oxidoreductase (A-specific), EC 1.3.1.9
   5-methyl-trans-hex-2-enoyl-ACP + H+ + NADH -> 5-methyl-hexanoyl-ACP + NAD+  (cytosol)
   Genes: MYS_RS0121900

33. 4-methyl-3-oxo-hexanoyl-ACPmalonyl-[acyl-carrier-protein] C-acyltransferase (decarboxylating), EC 2.3.1.41
   2-methylbutanoyl-ACP,2-methylbutyryl-ACP + H+ + Malonyl-[acyl-carrier protein] -> 4-methyl-3-oxo-hexanoyl-ACP + acyl carrier protein + CO2  (cytosol)
   Genes: (MYS_RS0125790 or MYS_RS0126760) and (MYS_RS0102850 or MYS_RS0126740 or MYS_RS0110125)

34. 4-methyl-3-oxo-hexanoyl-ACPNADP+ oxidoreductase, EC 1.1.1.100
   4-methyl-3-oxo-hexanoyl-ACP + H+ + NADPH <-> 4-methyl-3-hydroxy-hexanoyl-ACP + NADP+  (cytosol)
   Genes: MYS_RS0117500 or MYS_RS0106410 or MYS_RS0126750 or MYS_RS0105235 or MYS_RS0129065 or MYS_RS0116070 or MYS_RS0104700 or MYS_RS0120120 or MYS_RS0108095

35. 4-methyl-3-hydroxy-hexanoyl-ACP hydro-lyase, EC 4.2.1.59
   4-methyl-3-hydroxy-hexanoyl-ACP -> 4-methyl-trans-hex-2-enoyl-ACP + H2O  (cytosol)

36. 4mthex2eACP[c][e]:nad[c]P+ oxidoreductase (A-specific), EC 1.3.1.10
   4-methyl-trans-hex-2-enoyl-ACP + H+ + NADPH -> 4-methyl-hexanoyl-ACP + NADP+  (cytosol)
   Genes: MYS_RS0123710

37. 4-methyl-hexanoyl-ACPmalonyl-[acyl-carrier-protein] C-acyltransferase (decarboxylating), EC 2.3.1.41
   4-methyl-hexanoyl-ACP + H+ + Malonyl-[acyl-carrier protein] -> 6-methyl-3-oxo-octanoyl-ACP + acyl carrier protein + CO2  (cytosol)
   Genes: (MYS_RS0126760 or MYS_RS0125790) and (MYS_RS0126740 or MYS_RS0102850 or MYS_RS0110125)

38. 6-methyl-3-oxo-octanoyl-ACPNADP+ oxidoreductase, EC 1.1.1.100
   6-methyl-3-oxo-octanoyl-ACP + H+ + NADPH <-> 6-methyl-3-hydroxy-octanoyl-ACP + NADP+  (cytosol)
   Genes: MYS_RS0104700 or MYS_RS0116070 or MYS_RS0108095 or MYS_RS0120120 or MYS_RS0126750 or MYS_RS0106410 or MYS_RS0117500 or MYS_RS0129065 or MYS_RS0105235

39. 6-methyl-3-hydroxy-octanoyl-ACP hydro-lyase, EC 4.2.1.59
   6-methyl-3-hydroxy-octanoyl-ACP -> 6-methyl-trans-oct-2-enoyl-ACP + H2O  (cytosol)

40. 6mtoct2eACP[c][e]:nad[c]P+ oxidoreductase (A-specific), EC 1.3.1.10
   6-methyl-trans-oct-2-enoyl-ACP + H+ + NADPH -> 6-methyl-octanoyl-ACP + NADP+  (cytosol)
   Genes: MYS_RS0123710

41. 6-methyl-octanoyl-ACPmalonyl-[acyl-carrier-protein] C-acyltransferase (decarboxylating), EC 2.3.1.41
   6-methyl-octanoyl-ACP + H+ + Malonyl-[acyl-carrier protein] -> 8-methyl-3-oxo-decanoyl-ACP + acyl carrier protein + CO2  (cytosol)
   Genes: (MYS_RS0102850 or MYS_RS0126740 or MYS_RS0110125) and (MYS_RS0126760 or MYS_RS0125790)

42. 8-methyl-3-oxo-decanoyl-ACPNADP+ oxidoreductase, EC 1.1.1.100
   8-methyl-3-oxo-decanoyl-ACP + H+ + NADPH <-> 8-methyl-3-hydroxy-decanoyl-ACP + NADP+  (cytosol)
   Genes: MYS_RS0129065 or MYS_RS0105235 or MYS_RS0126750 or MYS_RS0106410 or MYS_RS0117500 or MYS_RS0108095 or MYS_RS0120120 or MYS_RS0104700 or MYS_RS0116070

43. 8-methyl-3-hydroxy-decanoyl-ACP hydro-lyase, EC 4.2.1.59
   8-methyl-3-hydroxy-decanoyl-ACP -> 8-methyl-trans-dec-2-enoyl-ACP + H2O  (cytosol)

44. 8mtdec2eACP[c][e]:nad[c]P+ oxidoreductase (A-specific), EC 1.3.1.10
   8-methyl-trans-dec-2-enoyl-ACP + H+ + NADPH -> 8-methyl-decanoyl-ACP + NADP+  (cytosol)
   Genes: MYS_RS0123710

45. 8-methyl-decanoyl-ACPmalonyl-[acyl-carrier-protein] C-acyltransferase (decarboxylating), EC 2.3.1.41
   8-methyl-decanoyl-ACP + H+ + Malonyl-[acyl-carrier protein] -> 10-methyl-3-oxo-dodecanoyl-ACP + acyl carrier protein + CO2  (cytosol)
   Genes: (MYS_RS0102850 or MYS_RS0126740 or MYS_RS0110125) and (MYS_RS0125790 or MYS_RS0126760)

46. 10-methyl-3-oxo-dodecanoyl-ACPNADP+ oxidoreductase, EC 1.1.1.100
   10-methyl-3-oxo-dodecanoyl-ACP + H+ + NADPH <-> 10-methyl-3-hydroxy-dodecanoyl-ACP + NADP+  (cytosol)
   Genes: MYS_RS0117500 or MYS_RS0106410 or MYS_RS0126750 or MYS_RS0129065 or MYS_RS0105235 or MYS_RS0104700 or MYS_RS0116070 or MYS_RS0120120 or MYS_RS0108095

47. 10-methyl-3-hydroxy-dodecanoyl-ACP hydro-lyase, EC 4.2.1.59
   10-methyl-3-hydroxy-dodecanoyl-ACP -> 10-methyl-trans-dodec-2-enoyl-ACP + H2O  (cytosol)

48. 10mtddec2eACP[c][e]:nad[c]P+ oxidoreductase (A-specific), EC 1.3.1.10
   10-methyl-trans-dodec-2-enoyl-ACP + H+ + NADPH -> 10-methyl-dodecanoyl-ACP + NADP+  (cytosol)
   Genes: MYS_RS0123710

49. 10-methyl-dodecanoyl-ACPmalonyl-[acyl-carrier-protein] C-acyltransferase (decarboxylating), EC 2.3.1.41
   10-methyl-dodecanoyl-ACP + H+ + Malonyl-[acyl-carrier protein] -> 12-methyl-3-oxo-tetra-decanoyl-ACP + acyl carrier protein + CO2  (cytosol)
   Genes: (MYS_RS0110125 or MYS_RS0102850 or MYS_RS0126740) and (MYS_RS0125790 or MYS_RS0126760)

50. 12-methyl-3-oxo-tetra-decanoyl-ACPNADP+ oxidoreductase, EC 1.1.1.100
   12-methyl-3-oxo-tetra-decanoyl-ACP + H+ + NADPH <-> 12-methyl-3-hydroxy-tetra-decanoyl-ACP + NADP+  (cytosol)
   Genes: MYS_RS0104700 or MYS_RS0116070 or MYS_RS0108095 or MYS_RS0120120 or MYS_RS0126750 or MYS_RS0106410 or MYS_RS0117500 or MYS_RS0129065 or MYS_RS0105235

51. 12-methyl-3-hydroxy-tetra-decanoyl-ACP hydro-lyase, EC 4.2.1.59
   12-methyl-3-hydroxy-tetra-decanoyl-ACP -> 12-methyl-trans-tetra-dec-2-enoyl-ACP + H2O  (cytosol)

52. 12mtmrs2eACP[c][e]:nad[c]P+ oxidoreductase (A-specific), EC 1.3.1.10
   12-methyl-trans-tetra-dec-2-enoyl-ACP + H+ + NADPH -> 12-methyl-tetra-decanoyl-ACP + NADP+  (cytosol)
   Genes: MYS_RS0123710

53. 12-methyl-tetra-decanoyl-ACPmalonyl-[acyl-carrier-protein] C-acyltransferase (decarboxylating), EC 2.3.1.41
   12-methyl-tetra-decanoyl-ACP + H+ + Malonyl-[acyl-carrier protein] -> 14-methyl-3-oxo-hexa-decanoyl-ACP + acyl carrier protein + CO2  (cytosol)
   Genes: (MYS_RS0102850 or MYS_RS0126740 or MYS_RS0110125) and (MYS_RS0126760 or MYS_RS0125790)

54. 14-methyl-3-oxo-hexa-decanoyl-ACPNADP+ oxidoreductase, EC 1.1.1.100
   14-methyl-3-oxo-hexa-decanoyl-ACP + H+ + NADPH <-> 14-methyl-3-hydroxy-hexa-decanoyl-ACP + NADP+  (cytosol)
   Genes: MYS_RS0117500 or MYS_RS0126750 or MYS_RS0106410 or MYS_RS0129065 or MYS_RS0105235 or MYS_RS0104700 or MYS_RS0116070 or MYS_RS0120120 or MYS_RS0108095

55. 14-methyl-3-hydroxy-hexa-decanoyl-ACP hydro-lyase, EC 4.2.1.59
   14-methyl-3-hydroxy-hexa-decanoyl-ACP -> 14-methyl-trans-hexa-dec-2-enoyl-ACP + H2O  (cytosol)

56. 14mtpalm2eACP[c][e]:nad[c]P+ oxidoreductase (A-specific), EC 1.3.1.10
   14-methyl-trans-hexa-dec-2-enoyl-ACP + H+ + NADPH -> 14-methyl-hexa-decanoyl-ACP + NADP+  (cytosol)
   Genes: MYS_RS0123710

57. 14-methyl-trans-hexa-dec-2-enoyl-ACPNAD+ oxidoreductase (A-specific), EC 1.3.1.9
   14-methyl-trans-hexa-dec-2-enoyl-ACP + H+ + NADH -> 14-methyl-hexa-decanoyl-ACP + NAD+  (cytosol)
   Genes: MYS_RS0121900

58. 12-methyl-trans-tetra-dec-2-enoyl-ACPNAD+ oxidoreductase (A-specific), EC 1.3.1.9
   12-methyl-trans-tetra-dec-2-enoyl-ACP + H+ + NADH -> 12-methyl-tetra-decanoyl-ACP + NAD+  (cytosol)
   Genes: MYS_RS0121900

59. 10-methyl-trans-dodec-2-enoyl-ACPNAD+ oxidoreductase (A-specific), EC 1.3.1.9
   10-methyl-trans-dodec-2-enoyl-ACP + H+ + NADH -> 10-methyl-dodecanoyl-ACP + NAD+  (cytosol)
   Genes: MYS_RS0121900

60. 8-methyl-trans-dec-2-enoyl-ACPNAD+ oxidoreductase (A-specific), EC 1.3.1.9
   8-methyl-trans-dec-2-enoyl-ACP + H+ + NADH -> 8-methyl-decanoyl-ACP + NAD+  (cytosol)
   Genes: MYS_RS0121900

61. 6-methyl-trans-oct-2-enoyl-ACPNAD+ oxidoreductase (A-specific), EC 1.3.1.9
   6-methyl-trans-oct-2-enoyl-ACP + H+ + NADH -> 6-methyl-octanoyl-ACP + NAD+  (cytosol)
   Genes: MYS_RS0121900

62. 4-methyl-trans-hex-2-enoyl-ACPNAD+ oxidoreductase (A-specific), EC 1.3.1.9
   4-methyl-trans-hex-2-enoyl-ACP + H+ + NADH -> 4-methyl-hexanoyl-ACP + NAD+  (cytosol)
   Genes: MYS_RS0121900

63. enoyl-[acyl-carrier-protein] reductase (NADH) (n-C10:0), EC 1.3.1.9
   H+ + NADH + trans-Dec-2-enoyl-[acyl-carrier protein] -> Decanoyl-ACP (n-C10:0ACP) + NAD+  (cytosol)
   Genes: MYS_RS0121900

64. 3-oxoacyl-[acyl-carrier-protein] synthase (n-C12:0), EC 2.3.1.41
   Decanoyl-ACP (n-C10:0ACP) + H+ + Malonyl-[acyl-carrier protein] -> 3-Oxododecanoyl-[acyl-carrier protein] + acyl carrier protein + CO2  (cytosol)
   Genes: ((MYS_RS0110125 or MYS_RS0126740 or MYS_RS0102850) and (MYS_RS0125790 or MYS_RS0126760)) or MYS_RS0125800

65. 3-oxoacyl-[acyl-carrier-protein] reductase (n-C12:0), EC 1.1.1.100
   3-Oxododecanoyl-[acyl-carrier protein] + H+ + NADPH <-> (R)-3-Hydroxydodecanoyl-[acyl-carrier protein] + NADP+  (cytosol)
   Genes: (MYS_RS0129065 or MYS_RS0105235 or MYS_RS0117500 or MYS_RS0126750 or MYS_RS0106410 or MYS_RS0120120 or MYS_RS0108095 or MYS_RS0104700 or MYS_RS0116070) or MYS_RS0110760

66. enoyl-[acyl-carrier-protein] reductase (NADPH) (n-C10:0), EC 1.3.1.10
   H+ + NADPH + trans-Dec-2-enoyl-[acyl-carrier protein] -> Decanoyl-ACP (n-C10:0ACP) + NADP+  (cytosol)
   Genes: MYS_RS0123710

67. 10mtundec2eACP[c][e]:nad[c]P+ oxidoreductase (A-specific), EC 1.3.1.10
   10-methyl-trans-undec-2-enoyl-ACP + H+ + NADPH -> 10-methyl-undecanoyl-ACP + NADP+  (cytosol)
   Genes: MYS_RS0123710

68. 10-methyl-undecanoyl-ACPmalonyl-[acyl-carrier-protein] C-acyltransferase (decarboxylating), EC 2.3.1.41
   10-methyl-undecanoyl-ACP + H+ + Malonyl-[acyl-carrier protein] -> 12-methyl-3-oxo-tridecanoyl-ACP + acyl carrier protein + CO2  (cytosol)
   Genes: (MYS_RS0102850 or MYS_RS0126740 or MYS_RS0110125) and (MYS_RS0125790 or MYS_RS0126760)

69. 12-methyl-3-oxo-tridecanoyl-ACPNADP+ oxidoreductase, EC 1.1.1.100
   12-methyl-3-oxo-tridecanoyl-ACP + H+ + NADPH <-> 12-methyl-3-hydroxy-tridecanoyl-ACP + NADP+  (cytosol)
   Genes: MYS_RS0129065 or MYS_RS0105235 or MYS_RS0126750 or MYS_RS0106410 or MYS_RS0117500 or MYS_RS0108095 or MYS_RS0120120 or MYS_RS0104700 or MYS_RS0116070

70. 10-methyl-trans-undec-2-enoyl-ACPNAD+ oxidoreductase (A-specific), EC 1.3.1.9
   10-methyl-trans-undec-2-enoyl-ACP + H+ + NADH -> 10-methyl-undecanoyl-ACP + NAD+  (cytosol)
   Genes: MYS_RS0121900

71. enoyl-[acyl-carrier-protein] reductase (NADH) (n-C12:0), EC 1.3.1.9
   H+ + NADH + trans-Dodec-2-enoyl-[acyl-carrier protein] -> Dodecanoyl-ACP (n-C12:0ACP) + NAD+  (cytosol)
   Genes: MYS_RS0121900

72. 3-oxoacyl-[acyl-carrier-protein] synthase (n-C14:0), EC 2.3.1.41
   Dodecanoyl-ACP (n-C12:0ACP) + H+ + Malonyl-[acyl-carrier protein] -> 3-Oxotetradecanoyl-[acyl-carrier protein] + acyl carrier protein + CO2  (cytosol)
   Genes: ((MYS_RS0125790 or MYS_RS0126760) and (MYS_RS0102850 or MYS_RS0126740 or MYS_RS0110125)) or MYS_RS0125800

73. 3-oxoacyl-[acyl-carrier-protein] reductase (n-C14:0), EC 1.1.1.100
   3-Oxotetradecanoyl-[acyl-carrier protein] + H+ + NADPH <-> (R)-3-Hydroxytetradecanoyl-[acyl-carrier protein] + NADP+  (cytosol)
   Genes: (MYS_RS0129065 or MYS_RS0105235 or MYS_RS0117500 or MYS_RS0106410 or MYS_RS0126750 or MYS_RS0120120 or MYS_RS0108095 or MYS_RS0104700 or MYS_RS0116070) or MYS_RS0110760

74. enoyl-[acyl-carrier-protein] reductase (NADPH) (n-C12:0), EC 1.3.1.10
   H+ + NADPH + trans-Dodec-2-enoyl-[acyl-carrier protein] -> Dodecanoyl-ACP (n-C12:0ACP) + NADP+  (cytosol)
   Genes: MYS_RS0123710

75. 12mttritec2eACP[c][e]:nad[c]P+ oxidoreductase (A-specific), EC 1.3.1.10
   12-methyl-trans-tridec-2-enoyl-ACP + H+ + NADPH -> 12-methyl-tridecanoyl-ACP + NADP+  (cytosol)
   Genes: MYS_RS0123710

76. 12-methyl-tridecanoyl-ACPmalonyl-[acyl-carrier-protein] C-acyltransferase (decarboxylating), EC 2.3.1.41
   12-methyl-tridecanoyl-ACP + H+ + Malonyl-[acyl-carrier protein] -> 14-methyl-3-oxo-pentadecanoyl-ACP + acyl carrier protein + CO2  (cytosol)
   Genes: (MYS_RS0126760 or MYS_RS0125790) and (MYS_RS0110125 or MYS_RS0126740 or MYS_RS0102850)

77. 14-methyl-3-oxo-pentadecanoyl-ACPNADP+ oxidoreductase, EC 1.1.1.100
   14-methyl-3-oxo-pentadecanoyl-ACP + H+ + NADPH <-> 14-methyl-3-hydroxy-pentadecanoyl-ACP + NADP+  (cytosol)
   Genes: MYS_RS0108095 or MYS_RS0120120 or MYS_RS0116070 or MYS_RS0104700 or MYS_RS0105235 or MYS_RS0129065 or MYS_RS0106410 or MYS_RS0126750 or MYS_RS0117500

78. 12-methyl-trans-tridec-2-enoyl-ACPNAD+ oxidoreductase (A-specific), EC 1.3.1.9
   12-methyl-trans-tridec-2-enoyl-ACP + H+ + NADH -> 12-methyl-tridecanoyl-ACP + NAD+  (cytosol)
   Genes: MYS_RS0121900

79. enoyl-[acyl-carrier-protein] reductase (NADH) (n-C14:0), EC 1.3.1.9
   H+ + NADH + trans-Tetradec-2-enoyl-[acyl-carrier protein] -> Myristoyl-ACP (n-C14:0ACP) + NAD+  (cytosol)
   Genes: MYS_RS0121900

80. 3-oxoacyl-[acyl-carrier-protein] synthase (n-C16:0), EC 2.3.1.41
   H+ + Malonyl-[acyl-carrier protein] + Myristoyl-ACP (n-C14:0ACP) -> 3-Oxohexadecanoyl-[acyl-carrier protein] + acyl carrier protein + CO2  (cytosol)
   Genes: ((MYS_RS0102850 or MYS_RS0126740 or MYS_RS0110125) and (MYS_RS0125790 or MYS_RS0126760)) or MYS_RS0125800

81. 3-oxoacyl-[acyl-carrier-protein] reductase (n-C16:0), EC 1.1.1.100
   3-Oxohexadecanoyl-[acyl-carrier protein] + H+ + NADPH <-> R-3-hydroxypalmitoyl-[acyl-carrier protein] + NADP+  (cytosol)
   Genes: (MYS_RS0108095 or MYS_RS0120120 or MYS_RS0104700 or MYS_RS0116070 or MYS_RS0129065 or MYS_RS0105235 or MYS_RS0126750 or MYS_RS0106410 or MYS_RS0117500) or MYS_RS0110760

82. enoyl-[acyl-carrier-protein] reductase (NADPH) (n-C14:0), EC 1.3.1.10
   H+ + NADPH + trans-Tetradec-2-enoyl-[acyl-carrier protein] -> Myristoyl-ACP (n-C14:0ACP) + NADP+  (cytosol)
   Genes: MYS_RS0123710

83. 14mtpentdec2eACP[c][e]:nad[c]P+ oxidoreductase (A-specific), EC 1.3.1.10
   14-methyl-trans-pentadec-2-enoyl-ACP + H+ + NADPH -> 14-methyl-pentadecanoyl-ACP + NADP+  (cytosol)
   Genes: MYS_RS0123710

84. 14-methyl-trans-pentadec-2-enoyl-ACPNAD+ oxidoreductase (A-specific), EC 1.3.1.9
   14-methyl-trans-pentadec-2-enoyl-ACP + H+ + NADH -> 14-methyl-pentadecanoyl-ACP + NAD+  (cytosol)
   Genes: MYS_RS0121900

Subsystem: Fatty acid synthesis